Mycolic acid biosynthesis in Georgenia muralis

Class: Lipid metabolism. Proteins placed by automatic annotation (unreviewed entries).

Member: enoyl-[acyl-carrier-protein] reductase (NADH) (EC 1.3.1.9). Genes: EDD32_2125 (A0A3N4Z729), EDD32_2554 (A0A3N5A3V8)
  a 2,3-saturated acyl-[ACP] + NAD(+) = a (2E)-enoyl-[ACP] + NADH + H(+) [RHEA:10240]
